A KEGG organism pathway
Organism: Benincasa hispida (wax gourd) (Eukaryotes > Plants > Eudicots > Cucumber family)
The steps and any description are KEGG's general ones. This genome's genes are matched to them by orthology.

## Reaction sequence 1 (genes listed for only part of it)
(1) L-Methionine => S-Adenosyl-L-methionine. Orthophosphate + Diphosphate + S-Adenosyl-L-methionine <=> ATP + L-Methionine + H2O (R00177, EC 2.5.1.6). Catalysed by S-adenosylmethionine synthetase: 120090476, MAT3 (120072915), 120085615.
(2) S-Adenosyl-L-methionine => S-Adenosylmethioninamine. S-Adenosyl-L-methionine + H+ <=> S-Adenosylmethioninamine + CO2 (R00178, EC 4.1.1.50). Catalysed by S-adenosylmethionine decarboxylase: 120079839, 120067996, 120074092, 120089343.
(3) S-Adenosylmethioninamine => 5'-Methylthioadenosine. S-Adenosylmethioninamine + Putrescine <=> 5'-Methylthioadenosine + Spermidine (R01920, EC 2.5.1.16). Catalysed by spermidine synthase: SPDS3 (120092451), 120081952, 120082529, 120070890, 120071629.
(4) 5'-Methylthioadenosine => 5-Methylthio-D-ribose. 5'-Methylthioadenosine + H2O <=> Adenine + 5-Methylthio-D-ribose (R01401, EC 3.2.2.16). Catalysed by 5'-methylthioadenosine nucleosidase: MTN1 (120078625).
(5) 5-Methylthio-D-ribose => S-Methyl-5-thio-D-ribose 1-phosphate. ATP + 5-Methylthio-D-ribose <=> ADP + S-Methyl-5-thio-D-ribose 1-phosphate (R04143, EC 2.7.1.100). Catalysed by 5-methylthioribose kinase: MTK (120086041).
(6) S-Methyl-5-thio-D-ribose 1-phosphate <=> S-Methyl-5-thio-D-ribulose 1-phosphate (R04420, EC 5.3.1.23). Catalysed by methylthioribose-1-phosphate isomerase: 120071809.
(7) S-Methyl-5-thio-D-ribulose 1-phosphate => 2,3-Diketo-5-methylthiopentyl-1-phosphate. S-Methyl-5-thio-D-ribulose 1-phosphate <=> 2,3-Diketo-5-methylthiopentyl-1-phosphate + H2O (R07392, EC 4.2.1.109). Catalysed by methylthioribulose 1-phosphate dehydratase / enolase-phosphatase E1: 120086357, 120086848.
(8) 2,3-Diketo-5-methylthiopentyl-1-phosphate => 2-Hydroxy-3-keto-5-methylthiopentenyl-1-phosphate. Reaction R07393. No gene is listed for this step.
(9) 2-Hydroxy-3-keto-5-methylthiopentenyl-1-phosphate => 1,2-Dihydroxy-5-(methylthio)pent-1-en-3-one. Reaction R07394. No gene is listed for this step.
  Alternative to steps 8-9: 2,3-Diketo-5-methylthiopentyl-1-phosphate => 1,2-Dihydroxy-5-(methylthio)pent-1-en-3-one. 2,3-Diketo-5-methylthiopentyl-1-phosphate + H2O <=> 1,2-Dihydroxy-5-(methylthio)pent-1-en-3-one + Orthophosphate (R07395, EC 3.1.3.77). Catalysed by methylthioribulose 1-phosphate dehydratase / enolase-phosphatase E1: 120086357, 120086848.
(10) 1,2-Dihydroxy-5-(methylthio)pent-1-en-3-one => 4-Methylthio-2-oxobutanoic acid. 1,2-Dihydroxy-5-(methylthio)pent-1-en-3-one + Oxygen <=> 4-Methylthio-2-oxobutanoic acid + Formate (R07364, EC 1.13.11.54). Catalysed by 1,2-dihydroxy-3-keto-5-methylthiopentene dioxygenase: 120092627, 120075619.
(11) 4-Methylthio-2-oxobutanoic acid => L-Methionine. 4-Methylthio-2-oxobutanoic acid + L-Glutamate <=> L-Methionine + 2-Oxoglutarate (R07396, EC 2.6.1.5). Catalysed by tyrosine aminotransferase: TAT7 (120087057), 120089352, 120089218. Alternatively: L-Glutamine + 4-Methylthio-2-oxobutanoic acid <=> 2-Oxoglutaramate + L-Methionine (R12507, EC 2.6.1.117). Catalysed by L-glutamine---4-(methylsulfanyl)-2-oxobutanoate aminotransferase: 120086154.

## Reaction sequence 2 (genes listed for only part of it)
(1) L-Aspartate => 4-Phospho-L-aspartate. ATP + L-Aspartate <=> ADP + 4-Phospho-L-aspartate (R00480, EC 2.7.2.4). Catalysed by aspartate kinase: 120067707; bifunctional aspartokinase / homoserine dehydrogenase 1: 120079677.
(2) 4-Phospho-L-aspartate => L-Aspartate 4-semialdehyde. L-Aspartate 4-semialdehyde + Orthophosphate + NADP+ <=> 4-Phospho-L-aspartate + NADPH + H+ (R02291, EC 1.2.1.11). Catalysed by aspartate-semialdehyde dehydrogenase: 120080826.
(3) L-Aspartate 4-semialdehyde <=> L-Homoserine. L-Homoserine + NAD+ <=> L-Aspartate 4-semialdehyde + NADH + H+ (R01773, EC 1.1.1.3). Catalysed by bifunctional aspartokinase / homoserine dehydrogenase 1: 120079677. Alternatively: L-Homoserine + NADP+ <=> L-Aspartate 4-semialdehyde + NADPH + H+ (R01775, EC 1.1.1.3). Catalysed by bifunctional aspartokinase / homoserine dehydrogenase 1: 120079677.
(4) L-Homoserine <=> O-Succinyl-L-homoserine. Reaction R01777. No gene is listed for this step.
(5) O-Succinyl-L-homoserine => L-Cystathionine. O-Succinyl-L-homoserine + L-Cysteine <=> L-Cystathionine + Succinate (R03260, EC 2.5.1.48). Catalysed by cystathionine gamma-synthase: MTO1 (120091054).
(6) From the product of step 3: L-Homoserine => O-Phospho-L-homoserine. ATP + L-Homoserine <=> ADP + O-Phospho-L-homoserine (R01771, EC 2.7.1.39). Catalysed by homoserine kinase: HSK (120078761).
(7) O-Phospho-L-homoserine => L-Cystathionine. O-Phospho-L-homoserine + L-Cysteine <=> L-Cystathionine + Orthophosphate (R13363, EC 2.5.1.160). Catalysed by plant cystathionine gamma-synthase: MTO1.
(8) L-Cystathionine => L-Homocysteine. L-Cystathionine + H2O <=> L-Homocysteine + Ammonia + Pyruvate (R01286, EC 4.4.1.13). Catalysed by cysteine-S-conjugate beta-lyase: CBL (120075731).
(9) L-Homocysteine => L-Methionine. 5-Methyltetrahydropteroyltri-L-glutamate + L-Homocysteine <=> Tetrahydropteroyltri-L-glutamate + L-Methionine (R04405, EC 2.1.1.14). Catalysed by 5-methyltetrahydropteroyltriglutamate--homocysteine methyltransferase: 120090931, 120091063, 120071349.

## Reaction sequence 3
(1) L-Methionine => S-Adenosyl-L-methionine. Reaction R00177 (120090476, MAT3, 120085615), as in step 1 of reaction sequence 1.
(2) S-Adenosyl-L-methionine => 1-Aminocyclopropane-1-carboxylate. S-Adenosyl-L-methionine <=> 1-Aminocyclopropane-1-carboxylate + 5'-Methylthioadenosine (R00179, EC 4.4.1.14). Catalysed by 1-aminocyclopropane-1-carboxylate synthase: 120091810, ACS7 (120071750), ACS5 (120074437), 120076491; 1-aminocyclopropane-1-carboxylate synthase 1/2/6: 120092851, ACS6 (120075316).
(3) 1-Aminocyclopropane-1-carboxylate => Ethylene. 1-Aminocyclopropane-1-carboxylate + Ascorbate + Oxygen <=> Ethylene + Cyanide ion + Dehydroascorbate + CO2 + 2 H2O (R07214, EC 1.14.17.4). Catalysed by aminocyclopropanecarboxylate oxidase: 120080149, 120072772, 120086275, 120077485, 120088696.

## Reaction sequence 4
(1) L-Serine <=> O-Acetyl-L-serine. L-Serine + Acetyl-CoA <=> O-Acetyl-L-serine + CoA (R00586, EC 2.3.1.30). Catalysed by serine O-acetyltransferase: 120072616, 120087251, SERAT1;1 (120088105).
(2) O-Acetyl-L-serine + Hydrogen sulfide => L-Cysteine. O-Acetyl-L-serine + Hydrogen sulfide <=> L-Cysteine + Acetate (R00897, EC 2.5.1.47). Catalysed by cysteine synthase: 120080276, 120081312, 120081871, 120070915, 120070916, 120072065, 120085903; L-3-cyanoalanine synthase/ cysteine synthase: CYSC1 (120068144).

## Reaction sequence 5 (genes listed for only part of it)
(1) L-Methionine => S-Adenosyl-L-methionine. Reaction R00177 (120090476, MAT3, 120085615), as in step 1 of reaction sequence 1.
(2) S-Adenosyl-L-methionine => S-Adenosyl-L-homocysteine. S-Adenosyl-L-methionine + DNA cytosine <=> S-Adenosyl-L-homocysteine + 5-Methylcytosine in DNA (R04858, EC 2.1.1.37). Catalysed by DNA (cytosine-5)-methyltransferase 1: 120069462, 120081478, CMT3 (120070574); DNA (cytosine-5)-methyltransferase 3: 120079334.
(3) S-Adenosyl-L-homocysteine => L-Homocysteine. S-Adenosyl-L-homocysteine + H2O <=> Adenosine + L-Homocysteine (R00192, EC 3.13.2.1). Catalysed by adenosylhomocysteinase: 120067081, 120070919.
(4) L-Serine + L-Homocysteine => L-Cystathionine. Reaction R01290. No gene is listed for this step.

## Further reactions
  L-Methionine => Methanethiol. L-Methionine + H2O <=> Methanethiol + Ammonia + 2-Oxobutanoate (R00654, EC 4.4.1.11). Catalysed by methionine-gamma-lyase: 120068289, MGL (120069006).
  L-Methionine => 4-Methylthio-2-oxobutanoic acid. L-Methionine + Indolepyruvate <=> 4-Methylthio-2-oxobutanoic acid + L-Tryptophan (R12055, EC 2.6.1.-). Catalysed by aromatic aminotransferase: 120087007.
  S-Adenosyl-L-methionine => Nicotianamine + 5'-Methylthioadenosine. 3 S-Adenosyl-L-methionine <=> 3 5'-Methylthioadenosine + Nicotianamine (R00075, EC 2.5.1.43). Catalysed by nicotianamine synthase: 120080081, 120080591, 120070769, 120071986.
  1,2-Dihydroxy-5-(methylthio)pent-1-en-3-one => 3-(Methylthio)propanoate. 1,2-Dihydroxy-5-(methylthio)pent-1-en-3-one + Oxygen <=> 3-(Methylthio)propanoate + Formate + CO (R07363, EC 1.13.11.53). Catalysed by 1,2-dihydroxy-3-keto-5-methylthiopentene dioxygenase: 120092627, 120075619.
  L-Homocysteine => L-Methionine. S-Methyl-L-methionine + L-Homocysteine <=> 2 L-Methionine (R11063, EC 2.1.1.10). Catalysed by homocysteine S-methyltransferase: 120092549, HMT-1 (120082078), 120086029.
  O-Acetyl-L-homoserine => L-Homocysteine. O-Acetyl-L-homoserine + Thiosulfate + Thioredoxin + H+ <=> L-Homocysteine + Sulfite + Thioredoxin disulfide + Acetate (R02026). Catalysed by cystathionine gamma-synthase: MTO1.
  O-Acetyl-L-homoserine => L-Cystathionine. O-Acetyl-L-homoserine + L-Cysteine <=> L-Cystathionine + Acetate (R03217, EC 2.5.1.48). Catalysed by cystathionine gamma-synthase: MTO1.
  O-Succinyl-L-homoserine => 2-Oxobutanoate. O-Succinyl-L-homoserine + H2O <=> 2-Oxobutanoate + Succinate + Ammonia (R00999, EC 2.5.1.48). Catalysed by cystathionine gamma-synthase: MTO1.
  2-Oxobutanoate <=> (S)-2-Aminobutanoate. (S)-2-Aminobutanoate + 2-Oxoglutarate <=> 2-Oxobutanoate + L-Glutamate (R10991, EC 2.6.1.42). Catalysed by branched-chain amino acid aminotransferase: 120073149, 120075071.
  (S)-2-Aminobutanoate => gamma-L-Glutamyl-L-2-aminobutyrate. ATP + L-Glutamate + (S)-2-Aminobutanoate <=> ADP + Orthophosphate + gamma-L-Glutamyl-L-2-aminobutyrate (R10993, EC 6.3.2.2). Catalysed by glutamate---cysteine ligase: GSH1 (120067689).
  gamma-L-Glutamyl-L-2-aminobutyrate => Ophthalmate. ATP + gamma-L-Glutamyl-L-2-aminobutyrate + Glycine <=> ADP + Orthophosphate + Ophthalmate (R10994, EC 6.3.2.3). Catalysed by glutathione synthase: GSH2 (120069926).
  2-Oxobutanoate <=> (S)-2-Aminobutanoate. L-Alanine + 2-Oxobutanoate <=> Pyruvate + (S)-2-Aminobutanoate (R10992, EC 2.6.1.44). Catalysed by alanine-glyoxylate transaminase / (R)-3-amino-2-methylpropionate-pyruvate transaminase: AGT2 (120070257), 120074711.
  O-Succinyl-L-homoserine => L-Homocysteine. O-Succinyl-L-homoserine + Hydrogen sulfide <=> L-Homocysteine + Succinate (R01288, EC 2.5.1.48). Catalysed by cystathionine gamma-synthase: MTO1.
  L-Cysteine <=> Pyruvate. L-Cysteine + H2O <=> Hydrogen sulfide + Pyruvate + Ammonia (R00782, EC 4.4.1.13, 4.4.1.28). Catalysed by cysteine-S-conjugate beta-lyase: CBL; L-cysteine desulfhydrase: 120079983, 120085022.
  3-Sulfino-L-alanine => 3-Sulfinylpyruvate. 3-Sulfino-L-alanine + 2-Oxoglutarate <=> 3-Sulfinylpyruvate + L-Glutamate (R02619, EC 2.6.1.1). Catalysed by aspartate aminotransferase, chloroplastic: ASP5 (120074959); aspartate aminotransferase, cytoplasmic: ASP3 (120085573); aspartate aminotransferase, mitochondrial: 120073366, ASP1 (120077890).
  Mercaptopyruvate => 3-Mercaptolactate. 3-Mercaptolactate + NAD+ <=> Mercaptopyruvate + NADH + H+ (R03104, EC 1.1.1.27). Catalysed by L-lactate dehydrogenase: 120092617.
  Mercaptopyruvate => Pyruvate. Mercaptopyruvate + Thioredoxin <=> Hydrogen sulfide + Pyruvate + Thioredoxin disulfide (R03105, EC 2.8.1.2). Catalysed by thiosulfate/3-mercaptopyruvate sulfurtransferase: 120070161.
  L-Cysteine <=> Mercaptopyruvate. L-Cysteine + 2-Oxoglutarate <=> Mercaptopyruvate + Glutamate (R00896, EC 2.6.1.1). Catalysed by aspartate aminotransferase, chloroplastic: ASP5; aspartate aminotransferase, cytoplasmic: ASP3; aspartate aminotransferase, mitochondrial: 120073366, ASP1.
  L-Cysteate <=> 3-Sulfopyruvate. L-Cysteate + 2-Oxoglutarate <=> 3-Sulfopyruvate + L-Glutamate (R02433, EC 2.6.1.1). Catalysed by aspartate aminotransferase, chloroplastic: ASP5; aspartate aminotransferase, cytoplasmic: ASP3; aspartate aminotransferase, mitochondrial: 120073366, ASP1.
  D-Cysteine => Pyruvate. D-Cysteine + H2O <=> Hydrogen sulfide + Ammonia + Pyruvate (R01874, EC 4.4.1.15). Catalysed by D-cysteine desulfhydrase: 120082154, D-CDES (120083541).
  L-Cystine => Thiocysteine. L-Cystine + H2O <=> Pyruvate + Ammonia + Thiocysteine (R02408, EC 4.4.1.13). Catalysed by cysteine-S-conjugate beta-lyase: CBL.
  O-Phospho-L-serine <=> 3-Phosphonooxypyruvate. O-Phospho-L-serine + 2-Oxoglutarate <=> 3-Phosphonooxypyruvate + L-Glutamate (R04173, EC 2.6.1.52). Catalysed by phosphoserine aminotransferase: 120091825.
  3-Phosphonooxypyruvate <=> 3-Phospho-D-glycerate. 3-Phospho-D-glycerate + NAD+ <=> 3-Phosphonooxypyruvate + NADH + H+ (R01513, EC 1.1.1.95). Catalysed by D-3-phosphoglycerate dehydrogenase / 2-oxoglutarate reductase: 120072203, 120084158.
  O-Phospho-L-serine => L-Cysteine. O-Phospho-L-serine + Hydrogen sulfide <=> L-Cysteine + Orthophosphate (R07274, EC 2.5.1.47). Catalysed by cysteine synthase: 120080276, 120081312, 120081871, 120070915, 120070916, 120072065, 120085903.
  O-Acetyl-L-serine => S-Sulfo-L-cysteine. O-Acetyl-L-serine + Thiosulfate <=> S-Sulfo-L-cysteine + Acetate (R03132, EC 2.5.1.144). Catalysed by S-sulfo-L-cysteine synthase (O-acetyl-L-serine-dependent): 120089862.
  (2R)-3-Sulfolactate <=> 3-Sulfopyruvate. (2R)-3-Sulfolactate + NAD+ <=> 3-Sulfopyruvate + NADH + H+ (R07136, EC 1.1.1.37). Catalysed by malate dehydrogenase: C-NAD-MDH2 (120092914), 120070819; malate dehydrogenase: MMDH1 (120070211), 120071589, 120074607, 120077144.

The pathway described above: Cysteine and methionine metabolism - Benincasa hispida (wax gourd)
KEGG pathway bhj00270
Class: Metabolism > Amino acid metabolism

## Modules complete in this genome
  Cysteine biosynthesis, serine => cysteine (M00021)
  Ethylene biosynthesis, methionine => ethylene (M00368)
  Methionine salvage pathway (M00034)
  Methionine biosynthesis, aspartate => homoserine => methionine (M00017)
